Polyunsaturated fatty acid biosynthesis in Nothobranchius furzeri

Class: Lipid metabolism. Proteins placed by automatic annotation (unreviewed entries).

Member: very-long-chain 3-oxoacyl-CoA synthase (EC 2.3.1.199). Genes: ELOVL5 (A0A1A7ZSV1)
  a very-long-chain acyl-CoA + malonyl-CoA + H(+) = a very-long-chain 3-oxoacyl-CoA + CO2 + CoA [RHEA:32727]
  (5Z,8Z,11Z,14Z)-eicosatetraenoyl-CoA + malonyl-CoA + H(+) = (7Z,10Z,13Z,16Z)-3-oxodocosatetraenoyl-CoA + CO2 + CoA [RHEA:36475]
  (9Z,12Z,15Z)-octadecatrienoyl-CoA + malonyl-CoA + H(+) = (11Z,14Z,17Z)-3-oxoeicosatrienoyl-CoA + CO2 + CoA [RHEA:36523]
  (9Z)-octadecenoyl-CoA + malonyl-CoA + H(+) = 3-oxo-(11Z)-eicosenoyl-CoA + CO2 + CoA [RHEA:36511]
  (9Z,12Z)-octadecadienoyl-CoA + malonyl-CoA + H(+) = (11Z,14Z)-3-oxoicosa-11,14-dienoyl-CoA + CO2 + CoA [RHEA:36503]
  (9Z)-hexadecenoyl-CoA + malonyl-CoA + H(+) = 3-oxo-(11Z)-octadecenoyl-CoA + CO2 + CoA [RHEA:39675]
  (11Z)-octadecenoyl-CoA + malonyl-CoA + H(+) = 3-oxo-(13Z)-eicosenoyl-CoA + CO2 + CoA [RHEA:39679]
  (6Z,9Z,12Z)-octadecatrienoyl-CoA + malonyl-CoA + H(+) = 3-oxo-(8Z,11Z,14Z)-eicosatrienoyl-CoA + CO2 + CoA [RHEA:35379]
  (6Z,9Z,12Z,15Z)-octadecatetraenoyl-CoA + malonyl-CoA + H(+) = 3-oxo-(8Z,11Z,14Z,17Z)-eicosatetraenoyl-CoA + CO2 + CoA [RHEA:35391]
Member: acyl-CoA (8-3)-desaturase (EC 1.14.19.44). Genes: FADS2 (A0A8C6KWU9)
  (8Z,11Z,14Z,17Z)-eicosatetraenoyl-CoA + 2 Fe(II)-[cytochrome b5] + O2 + 2 H(+) = (5Z,8Z,11Z,14Z,17Z)-eicosapentaenoyl-CoA + 2 Fe(III)-[cytochrome b5] + 2 H2O [RHEA:46420]
Other members. Genes: FADS2 (A0A8C6KZM4)
